One subsystem of AGORA2 Anaerostipes hadrus ERR1022326, a genome-scale metabolic model of Anaerostipes hadrus ERR1022326, version 2.01: 18 reactions and 3 genes.

reaction | equation | compartment | EC | gene rule | PMID
Hydrolysis of L-alanyl-L-aspartate | L-alanyl-L-aspartate + H2O <-> L-alanine + L-aspartate | cytosol | 3.4.11.23 | (ERR1022326.contigs.RAST.CDS.1977 or ERR1022326.contigs.RAST.CDS.2075) or ERR1022326.contigs.RAST.CDS.646 | -
Hydrolysis of L-alanyl-L-glutamine | L-alanyl-L-glutamine + H2O <-> L-alanine + L-glutamine | cytosol | 3.4.11.23 | (ERR1022326.contigs.RAST.CDS.2075 or ERR1022326.contigs.RAST.CDS.1977) or ERR1022326.contigs.RAST.CDS.646 | -
Hydrolysis of L-alanyl-L-glutamate | L-alanyl-L-glutamate + H2O <-> L-alanine + L-glutamate | cytosol | 3.4.11.23 | (ERR1022326.contigs.RAST.CDS.1977 or ERR1022326.contigs.RAST.CDS.2075) or ERR1022326.contigs.RAST.CDS.646 | -
Hydrolysis of L-alanylglycine | L-alanylglycine + H2O <-> L-alanine + Glycine | cytosol | 3.4.11.23 | (ERR1022326.contigs.RAST.CDS.2075 or ERR1022326.contigs.RAST.CDS.1977) or ERR1022326.contigs.RAST.CDS.646 | -
Hydrolysis of L-alanyl-L-histidine | L-alanyl-L-histidine + H2O <-> L-alanine + L-histidine | cytosol | 3.4.11.23 | (ERR1022326.contigs.RAST.CDS.1977 or ERR1022326.contigs.RAST.CDS.2075) or ERR1022326.contigs.RAST.CDS.646 | -
Hydrolysis of L-alanyl-L-leucine | L-alanyl-L-leucine + H2O <-> L-alanine + L-leucine | cytosol | 3.4.11.23 | (ERR1022326.contigs.RAST.CDS.2075 or ERR1022326.contigs.RAST.CDS.1977) or ERR1022326.contigs.RAST.CDS.646 | -
Hydrolysis of L-alanyl-L-threonine | L-alanyl-L-threonine + H2O <-> L-alanine + L-threonine | cytosol | 3.4.11.23 | (ERR1022326.contigs.RAST.CDS.2075 or ERR1022326.contigs.RAST.CDS.1977) or ERR1022326.contigs.RAST.CDS.646 | -
Hydrolysis of L-methionyl-L-alanine | H2O + L-methionyl-L-alanine <-> L-alanine + L-methionine | cytosol | 3.4.11.23 | (ERR1022326.contigs.RAST.CDS.1977 or ERR1022326.contigs.RAST.CDS.2075) or ERR1022326.contigs.RAST.CDS.646 | -
Hydrolysis of Glycyl-L-methionine | Glycyl-L-methionine + H2O <-> Glycine + L-methionine | cytosol | 3.4.11.23 | (ERR1022326.contigs.RAST.CDS.2075 or ERR1022326.contigs.RAST.CDS.1977) or ERR1022326.contigs.RAST.CDS.646 | -
Hydrolysis of Glycyl-L-asparagine | Glycyl-L-asparagine + H2O <-> L-asparagine + Glycine | cytosol | 3.4.11.23 | (ERR1022326.contigs.RAST.CDS.2075 or ERR1022326.contigs.RAST.CDS.1977) or ERR1022326.contigs.RAST.CDS.646 | -
Hydrolysis of Glycyl-L-aspartate | Glycyl-L-aspartate + H2O <-> L-aspartate + Glycine | cytosol | 3.4.11.23 | (ERR1022326.contigs.RAST.CDS.2075 or ERR1022326.contigs.RAST.CDS.1977) or ERR1022326.contigs.RAST.CDS.646 | -
Hydrolysis of Glycyl-L-glutamine | Glycyl-L-glutamine + H2O <-> L-glutamine + Glycine | cytosol | 3.4.11.23 | (ERR1022326.contigs.RAST.CDS.1977 or ERR1022326.contigs.RAST.CDS.2075) or ERR1022326.contigs.RAST.CDS.646 | -
Hydrolysis of Glycyl-L-glutamate | Glycyl-L-glutamate + H2O <-> L-glutamate + Glycine | cytosol | 3.4.11.23 | (ERR1022326.contigs.RAST.CDS.2075 or ERR1022326.contigs.RAST.CDS.1977) or ERR1022326.contigs.RAST.CDS.646 | -
Hydrolysis of Glycylleucine | Glycylleucine + H2O <-> Glycine + L-leucine | cytosol | 3.4.11.2 | (ERR1022326.contigs.RAST.CDS.2075 or ERR1022326.contigs.RAST.CDS.1977) or ERR1022326.contigs.RAST.CDS.646 | -
Hydrolysis of Glycylphenylalanine | Glycylphenylalanine + H2O <-> Glycine + L-phenylalanine | cytosol | 3.4.11.2 | (ERR1022326.contigs.RAST.CDS.2075 or ERR1022326.contigs.RAST.CDS.1977) or ERR1022326.contigs.RAST.CDS.646 | -
Hydrolysis of Prolylglycine | Glycylproline + H2O <-> Glycine + L-proline | cytosol | 3.4.13.18 | (ERR1022326.contigs.RAST.CDS.2075 or ERR1022326.contigs.RAST.CDS.1977) or ERR1022326.contigs.RAST.CDS.646 | -
Hydrolysis of Glycyl-L-tyrosine | Glycyl-L-tyrosine + H2O <-> Glycine + L-tyrosine | cytosol | 3.4.11.23 | (ERR1022326.contigs.RAST.CDS.1977 or ERR1022326.contigs.RAST.CDS.2075) or ERR1022326.contigs.RAST.CDS.646 | -
Gly-Cys aminopeptidase | Gly-Cys + H2O -> L-cysteine + Glycine | cytosol | - | (ERR1022326.contigs.RAST.CDS.2075 or ERR1022326.contigs.RAST.CDS.1977) or ERR1022326.contigs.RAST.CDS.646 | -

Genes: ERR1022326.contigs.RAST.CDS.1977, ERR1022326.contigs.RAST.CDS.2075, ERR1022326.contigs.RAST.CDS.646

Subsystem: Peptide metabolism